Heme O biosynthesis in Halorubrum persicum

Class: Porphyrin-containing compound metabolism. Proteins placed by automatic annotation (unreviewed entries).

Sub-pathway: heme O from protoheme
Step 1 of 1: heme o synthase (EC 2.5.1.141). Genes: ctaB (DJ69_15940, A0A2G1WFF7), ctaB (DJ69_01410, A0A2G1WMV6)
  heme b + (2E,6E)-farnesyl diphosphate + H2O = Fe(II)-heme o + diphosphate [RHEA:28070]
